Organism: Crenobacter luteus. Proteins placed by automatic annotation (unreviewed entries).

Sub-pathway: alpha-ribazole from 5,6-dimethylbenzimidazole
Step 1 of 2: nicotinate-nucleotide--dimethylbenzimidazole phosphoribosyltransferase (EC 2.4.2.21). Genes: cobT (AVW16_08655, A0A165FGV7)
  5,6-dimethylbenzimidazole + nicotinate beta-D-ribonucleotide = alpha-ribazole 5'-phosphate + nicotinate + H(+) [RHEA:11196]

Pathway: alpha-ribazole biosynthesis (nucleoside biosynthesis) in Crenobacter luteus.
